463014.3 (emmamglass/ProbioticsAndWomensHealth): Nitrogen metabolism
Organism: Bordetella flabilis
8 reactions and 19 genes.
The model file names no subsystems; reactions are grouped by the subsystem or pathway that their identifiers have in BiGG, VMH, KEGG or MetaCyc, so a group may be only a fragment of its pathway.
Identifiers like bfz:BAU07_12025 are KEGG genes, often of other species, which seem to stand in for this genome's matching genes.

1. ethylnitronate:oxygen 2-oxidoreductase (nitrite-forming), EC 1.13.12.16
   Ethylnitronate + FMNH2 + O2 + H+ <-> Acetaldehyde + Nitrite + H2O + FMN  (cytosol)
   Genes: bfz:BAU07_12025 or reh:H16_B0364 or bao:BAMF_2926 or bfz:BAU07_20670

2. ammonium-hydroxide:NADP+ oxidoreductase, EC 1.7.1.4
   3 NADH + 4 H+ + Nitrite -> NH4OH + H2O + 3 NAD  (cytosol)
   Genes: aprs:BI364_15200 or bfz:BAU07_19910 or bfz:BAU07_19525 or bfz:BAU07_19905 or bfz:BAU07_19520

3. Nitrite Reductase (No-Forming), EC 1.7.2.1
   H+ + Nitrite + Cytochrome c2+ <-> NO + H2O + Cytochrome c3+  (cytosol)
   Genes: bbet:F8237_02480 or oca:OCAR_7249 or put:PT7_3282

4. ammonia:ferricytochrome-c oxidoreductase, EC 1.7.2.2
   2 H2O + NH3 + 6 Cytochrome c3+ <-> 7 H+ + Nitrite + 6 Cytochrome c2+  (cytosol)
   Genes: ebt:EBL_c30780

5. Nitric-Oxide:Oxidized Azurin Oxidoreductase, EC 1.7.2.1
   Oxidized azurin + H2O + NO <-> Reduced azurin + H+ + Nitrite  (cytosol)
   Genes: bbet:F8237_02480 or oca:OCAR_7249 or put:PT7_3282

6. reduced ferredoxin:dinitrogen oxidoreductase (ATP-hydrolysing), EC 1.18.6.1
   N2 + 16 H2O + 16 ATP + 8 Reducedferredoxin <-> 16 ADP + 16 Phosphate + 2 NH3 + 6 H+ + 8 Oxidizedferredoxin + H2  (cytosol)
   Genes: rsq:Rsph17025_0774 or metl:U737_20235

7. ATP:carbamate phosphotransferase, EC 2.7.2.2
   Carbamate + ATP <-> ADP + Carbamoylphosphate  (cytosol)
   Genes: bfz:BAU07_20095 or bfz:BAU07_20100 or haxi:HAALTHF_04080n

8. Nitrile aminohydrolase, EC 3.5.5.1, 3.5.5.2, 3.5.5.5
   R-CN + 2 H2O <-> NH3 + Carboxylic acid  (cytosol)
   Genes: dar:Daro_3329

Genes: bfz:BAU07_12025, reh:H16_B0364, bao:BAMF_2926, bfz:BAU07_20670, aprs:BI364_15200, bfz:BAU07_19910, bfz:BAU07_19525, bfz:BAU07_19905, bfz:BAU07_19520, bbet:F8237_02480, oca:OCAR_7249, put:PT7_3282, rsq:Rsph17025_0774, metl:U737_20235, bfz:BAU07_20095, bfz:BAU07_20100, haxi:HAALTHF_04080n, ebt:EBL_c30780, dar:Daro_3329